Pathway: Riboflavin metabolism - Acinetobacter wuhouensis
KEGG pathway awu00740
Organism: Acinetobacter wuhouensis (Prokaryotes > Bacteria > other Gammaproteobacteria > Acinetobacter)
Genes are placed on KEGG's reference pathway by orthology. The organism may not use every step.
Class: Metabolism > Metabolism of cofactors and vitamins

Riboflavin biosynthesis, plants and bacteria, GTP => riboflavin/FMN/FAD (module M00125, partly present):
1. GTP => 2,5-Diamino-6-(5-phospho-D-ribosylamino)pyrimidin-4(3H)-one. GTP + 4 H2O <=> Formate + 2,5-Diamino-6-(5-phospho-D-ribosylamino)pyrimidin-4(3H)-one + 2 Orthophosphate (R00425, EC 3.5.4.25). Catalysed by GTP cyclohydrolase II: ribA (BEN71_16800); 3,4-dihydroxy 2-butanone 4-phosphate synthase / GTP cyclohydrolase II: BEN71_01090.
2. 2,5-Diamino-6-(5-phospho-D-ribosylamino)pyrimidin-4(3H)-one => 5-Amino-6-(5'-phosphoribosylamino)uracil. 2,5-Diamino-6-(5-phospho-D-ribosylamino)pyrimidin-4(3H)-one + H2O <=> 5-Amino-6-(5'-phosphoribosylamino)uracil + Ammonia (R03459, EC 3.5.4.26). Catalysed by diaminohydroxyphosphoribosylaminopyrimidine deaminase / 5-amino-6-(5-phosphoribosylamino)uracil reductase: ribD (BEN71_17600).
3. 5-Amino-6-(5'-phosphoribosylamino)uracil => 5-Amino-6-(5'-phospho-D-ribitylamino)uracil. 5-Amino-6-(5'-phospho-D-ribitylamino)uracil + NADP+ <=> 5-Amino-6-(5'-phosphoribosylamino)uracil + NADPH + H+ (R03458, EC 1.1.1.193). Catalysed by diaminohydroxyphosphoribosylaminopyrimidine deaminase / 5-amino-6-(5-phosphoribosylamino)uracil reductase: ribD.
4. 5-Amino-6-(5'-phospho-D-ribitylamino)uracil => 5-Amino-6-(1-D-ribitylamino)uracil. Reaction R07280. No gene is listed for this step.
5. New starting compound: D-Ribulose 5-phosphate => L-3,4-Dihydroxybutan-2-one 4-phosphate. D-Ribulose 5-phosphate <=> L-3,4-Dihydroxybutan-2-one 4-phosphate + Formate (R07281, EC 4.1.99.12). Catalysed by 3,4-dihydroxy 2-butanone 4-phosphate synthase: ribB (BEN71_05220); 3,4-dihydroxy 2-butanone 4-phosphate synthase / GTP cyclohydrolase II: BEN71_01090.
6. 5-Amino-6-(1-D-ribitylamino)uracil + L-3,4-Dihydroxybutan-2-one 4-phosphate => 6,7-Dimethyl-8-(D-ribityl)lumazine. 5-Amino-6-(1-D-ribitylamino)uracil + L-3,4-Dihydroxybutan-2-one 4-phosphate <=> 6,7-Dimethyl-8-(D-ribityl)lumazine + 2 H2O + Orthophosphate (R04457, EC 2.5.1.78). Catalysed by 6,7-dimethyl-8-ribityllumazine synthase: BEN71_01085.
7. 6,7-Dimethyl-8-(D-ribityl)lumazine => Riboflavin. 2 6,7-Dimethyl-8-(D-ribityl)lumazine <=> Riboflavin + 5-Amino-6-(1-D-ribitylamino)uracil (R00066, EC 2.5.1.9). Catalysed by riboflavin synthase: BEN71_17205, BEN71_17590.
8. Riboflavin => FMN. ATP + Riboflavin <=> ADP + FMN (R00549, EC 2.7.1.26). Catalysed by riboflavin kinase / FMN adenylyltransferase: ribF (BEN71_00905).
9. FMN => FAD. ATP + FMN <=> Diphosphate + FAD (R00161, EC 2.7.7.2). Catalysed by riboflavin kinase / FMN adenylyltransferase: ribF.

Further reactions:
* FMN => Reduced FMN. Reduced FMN + NADP+ <=> FMN + NADPH + H+ (R05706, EC 1.5.1.38). Catalysed by FMN reductase: msuE (BEN71_18145).
* Dimethylallyl diphosphate => Dimethylallyl phosphate. Dimethylallyl diphosphate + H2O <=> Dimethylallyl phosphate + Orthophosphate (R12896, EC 3.6.1.-). Catalysed by ADP-ribose diphosphatase: BEN71_17555.
* Prenol => Dimethylallyl phosphate. Prenol + ATP <=> Dimethylallyl phosphate + ADP (R12897, EC 2.7.1.-). Catalysed by hydroxyethylthiazole kinase: BEN71_08985.
